Phosphatidylglycerol biosynthesis in Dryobates pubescens

Class: Phospholipid metabolism. Proteins placed by automatic annotation (unreviewed entries).

Sub-pathway: phosphatidylglycerol from CDP-diacylglycerol
Step 1 of 2: CDP-diacylglycerol--glycerol-3-phosphate 1-phosphatidyltransferase (EC 2.7.8.5). Genes: N307_13056 (A0A093IF68)
  a CDP-1,2-diacyl-sn-glycerol + sn-glycerol 3-phosphate = a 1,2-diacyl-sn-glycero-3-phospho-(1'-sn-glycero-3'-phosphate) + CMP + H(+) [RHEA:12593]
